S-adenosyl-L-methionine biosynthesis in Platysteira castanea

Class: Amino-acid biosynthesis. Proteins placed by automatic annotation (unreviewed entries).

Sub-pathway: S-adenosyl-L-methionine from L-methionine
Step 1 of 1: methionine adenosyltransferase (EC 2.5.1.6). Genes: Mat1a (DYACAS_R02334, A0A7K5UW07), Mat2a_0 (DYACAS_R13149, A0A7K5V5A1)
  L-methionine + ATP + H2O = S-adenosyl-L-methionine + phosphate + diphosphate [RHEA:21080]

Not placed at a step:
Other members. Genes: Mat2b (DYACAS_R14745, A0A7K5VSC5)
